A KEGG organism pathway
Organism: Arsenophonus endosymbiont of Aphis craccivora (Prokaryotes > Bacteria > Enterobacteria > Arsenophonus)
The steps and any description are KEGG's general ones. This genome's genes are matched to them by orthology.

## Reaction sequence 1 (genes listed for only part of it)
1) L-Arginine => Agmatine. Reaction R00566. No gene is listed for this step.
2) Agmatine => Putrescine. Agmatine + H2O <=> Putrescine + Urea (R01157, EC 3.5.3.11). Catalysed by agmatinase: speB (E3U36_04790).
3) New starting compound: S-Adenosyl-L-methionine => S-Adenosylmethioninamine. S-Adenosyl-L-methionine + H+ <=> S-Adenosylmethioninamine + CO2 (R00178, EC 4.1.1.50). Catalysed by S-adenosylmethionine decarboxylase: speD (E3U36_07445).
4) S-Adenosylmethioninamine + Putrescine => Spermidine. S-Adenosylmethioninamine + Putrescine <=> 5'-Methylthioadenosine + Spermidine (R01920, EC 2.5.1.16). Catalysed by spermidine synthase: speE (E3U36_07440).

## Further reactions
- (S)-1-Pyrroline-5-carboxylate <=> L-Proline. L-Proline + NADP+ <=> (S)-1-Pyrroline-5-carboxylate + NADPH + H+ (R01251, EC 1.5.1.2). Catalysed by pyrroline-5-carboxylate reductase: E3U36_08910.
- (S)-1-Pyrroline-5-carboxylate <=> L-Proline. L-Proline + NAD+ <=> (S)-1-Pyrroline-5-carboxylate + NADH + H+ (R01248, EC 1.5.1.2). Catalysed by pyrroline-5-carboxylate reductase: E3U36_08910.
- Agmatine => N-Carbamoylputrescine. Agmatine + H2O <=> N-Carbamoylputrescine + Ammonia (R01416, EC 3.5.3.12). Catalysed by agmatine deiminase: E3U36_06620.
- Putrescine => N-Acetylputrescine. Acetyl-CoA + Putrescine <=> CoA + N-Acetylputrescine (R01154, EC 2.3.1.57). Catalysed by diamine N-acetyltransferase: speG (E3U36_10625).
- L-1-Pyrroline-3-hydroxy-5-carboxylate => Hydroxyproline. Hydroxyproline + NAD+ <=> L-1-Pyrroline-3-hydroxy-5-carboxylate + NADH + H+ (R03291, EC 1.5.1.2). Catalysed by pyrroline-5-carboxylate reductase: E3U36_08910.
- L-1-Pyrroline-3-hydroxy-5-carboxylate => Hydroxyproline. Hydroxyproline + NADP+ <=> L-1-Pyrroline-3-hydroxy-5-carboxylate + NADPH + H+ (R03293, EC 1.5.1.2). Catalysed by pyrroline-5-carboxylate reductase: E3U36_08910.

## Compounds on the reference map, across all species
Peptide; S-Adenosyl-L-methionine; Pyruvate; L-Glutamate; Glyoxylate; L-Arginine; L-Ornithine; Urea; Putrescine; L-Proline; Agmatine; Sarcosine; p-Coumaroyl-CoA; Creatine; Spermidine; 4-Aminobutanoate; Feruloyl-CoA; 5-Aminopentanoate; N-Carbamoylputrescine; L-Aspartate 4-semialdehyde; Nitric oxide; 4-Aminobutyraldehyde; Guanidinoacetate; Spermine; D-Proline; Creatinine; Homocarnosine; 1,3-Diaminopropane; 4-Guanidinobutanoate; N-Carbamoylsarcosine; 5-Amino-2-oxopentanoic acid; S-Adenosylmethioninamine; Hydroxyproline; L-Glutamate 5-semialdehyde; N-Acetyl-L-glutamate 5-semialdehyde; Nopaline; Phosphocreatine; N-Methylhydantoin; 4-Guanidinobutanal; N-Acetylputrescine; 4-Acetamidobutanoate; 4-Guanidinobutanamide; Phosphoguanidinoacetate; L-Glutamyl 5-phosphate; N2-Succinyl-L-arginine; Norspermidine; N2-Succinyl-L-ornithine; 1-Pyrroline-2-carboxylate; 5-Guanidino-2-oxopentanoate; (S)-1-Pyrroline-5-carboxylate; Octopine; L-1-Pyrroline-3-hydroxy-5-carboxylate; trans-3-Hydroxy-L-proline; N-Succinyl-L-glutamate; N-Succinyl-L-glutamate 5-semialdehyde; N(omega)-Hydroxyarginine; N4-Acetylaminobutanal; L-4-Hydroxyglutamate semialdehyde; L-Arginine phosphate; (4R)-4-Hydroxy-2-oxoglutarate; L-erythro-4-Hydroxyglutamate; Feruloylputrescine; gamma-L-Glutamylputrescine; gamma-Glutamyl-gamma-aminobutyraldehyde; 4-(L-gamma-Glutamylamino)butanoate; Carboxyspermidine; Carboxynorspermidine; p-Coumaroylputrescine; cis-3-Hydroxy-L-proline; N1-(3-Aminopropyl)agmatine; N1-[(S)-3-amino-3-carboxypropyl]agmatine

The pathway described above: Arginine and proline metabolism - Arsenophonus endosymbiont of Aphis craccivora
KEGG pathway aed00330
Class: Metabolism > Amino acid metabolism

## Related pathways
- Citrate cycle (TCA cycle); Arginine biosynthesis; Alanine, aspartate and glutamate metabolism; Glycine, serine and threonine metabolism; Cysteine and methionine metabolism; Lysine degradation; D-Amino acid metabolism; Glutathione metabolism; Glyoxylate and dicarboxylate metabolism; Butanoate metabolism; Pantothenate and CoA biosynthesis
